Glycolysis in Candidatus Koribacter versatilis Ellin345

Class: Carbohydrate degradation. Proteins placed by automatic annotation (unreviewed entries).

Sub-pathway: D-glyceraldehyde 3-phosphate and glycerone phosphate from D-glucose
Step 2 of 4: glucose-6-phosphate isomerase (EC 5.3.1.9). Genes: tal (Acid345_2810, Q1IMT9), Acid345_0653 (Q1ITZ2), Acid345_0652 (Q1ITZ3)
  alpha-D-glucose 6-phosphate = beta-D-fructose 6-phosphate [RHEA:11816]
Step 3 of 4: 6-phosphofructokinase (EC 2.7.1.11). Genes: pfkA (Acid345_4086, Q1IJ64), pfkA (Acid345_3032, Q1IM67)
  beta-D-fructose 6-phosphate + ATP = beta-D-fructose 1,6-bisphosphate + ADP + H(+) [RHEA:16109]
Step 4 of 4: fructose-bisphosphate aldolase (EC 4.1.2.13). Genes: Acid345_1613 (Q1IR85)
  beta-D-fructose 1,6-bisphosphate = D-glyceraldehyde 3-phosphate + dihydroxyacetone phosphate [RHEA:14729]

Sub-pathway: D-glyceraldehyde 3-phosphate from glycerone phosphate
Step 1 of 1: triose-phosphate isomerase (EC 5.3.1.1). Genes: tpiA (Acid345_2544, Q1INK5)
  D-glyceraldehyde 3-phosphate = dihydroxyacetone phosphate [RHEA:18585]

Sub-pathway: pyruvate from D-glyceraldehyde 3-phosphate
Step 5 of 5: pyruvate kinase (EC 2.7.1.40). Genes: Acid345_4669 (Q1IHI1), Acid345_4085 (Q1IJ65)
  pyruvate + ATP = phosphoenolpyruvate + ADP + H(+) [RHEA:18157]

Not placed at a step:
Other members. Genes: Acid345_1623 (Q1IR75)
